Organism: Mus musculus
Source: Rat Genome Database disease ontology annotations
Evidence codes: ISO sequence orthology

Genes annotated directly (1):
- Pex5 (peroxisomal biogenesis factor 5): ISO from OMIM; ISO from ClinVar PMID:10462504

Disease: peroxisome biogenesis disorder 2B
A peroxisomal biogenesis disorder that has material basis in homozygous mutation in the PEX5 gene on chromosome 12p13.3.
Identifier: DOID:0080622
Synonyms: PBD2B
Parent terms: is a autosomal recessive disease; is a peroxisomal biogenesis disorder; is a adrenoleukodystrophy
